Lipopolysaccharide biosynthesis - Allofrancisella guangzhouensis
KEGG pathway fgu00540
Organism: Allofrancisella guangzhouensis (Prokaryotes > Bacteria > other Gammaproteobacteria > Allofrancisella)
Projected from a reference pathway through KEGG orthologs, so not all of it need apply to this organism.
Only part of this genome's gene assignments is listed here.
Class: Metabolism > Glycan biosynthesis and metabolism

Lipopolysaccharide (LPS) is the major component of the outer membrane of Gram-negative bacteria consisting of three domains: a hydrophobic anchor called lipid A, a non-repeating core oligosaccharide (OS) and a repetitive glycan polymer called O-antigen or O-polysaccharide (O-PS). The enzymes for the biosynthesis of lipid A are well conserved among Gram-negative bacterial species. The core OS connecting lipid A with O-antigen is divided into inner and outer parts. Five core types, K-12 and R1-R4, are identified in Escherichia coli, with the common inner part composed of Kdo (ketodeoxyoctulosonic acid) and Hep (heptose) residues and the outer part made of various sugar residues. O-antigen is the most variable part used for serotyping of pathogenic Escherichia coli, where about 170 types are known. All three domains are involved in toxicity, pathogenicity, antimicrobial resistance and other activities.

Reactions:
  UDP-3-O-(3-hydroxytetradecanoyl)-N-acetylglucosamine => UDP-3-O-(3-hydroxytetradecanoyl)-D-glucosamine. UDP-3-O-(3-hydroxytetradecanoyl)-N-acetylglucosamine + H2O <=> UDP-3-O-(3-hydroxytetradecanoyl)-D-glucosamine + Acetate (R04587, EC 3.5.1.108). Catalysed by UDP-3-O-[3-hydroxymyristoyl] N-acetylglucosamine deacetylase: lpxC (SD28_01750).
